Protein lipoylation via endogenous pathway in Kockovaella imperatae

Class: Protein modification. Proteins placed by automatic annotation (unreviewed entries).

Sub-pathway: protein N(6)-(lipoyl)lysine from octanoyl-[acyl-carrier-protein]
Step 2 of 2: lipoyl synthase (EC 2.8.1.8). Genes: BD324DRAFT_75889 (A0A1Y1UE13)
  [[Fe-S] cluster scaffold protein carrying a second [4Fe-4S](2+) cluster] + N(6)-octanoyl-L-lysyl-[protein] + 2 oxidized [2Fe-2S]-[ferredoxin] + 2 S-adenosyl-L-methionine + 4 H(+) = [[Fe-S] cluster scaffold protein] + N(6)-[(R)-dihydrolipoyl]-L-lysyl-[protein] + 4 Fe(3+) + 2 hydrogen sulfide + 2 5'-deoxyadenosine + 2 L-methionine + 2 reduced [2Fe-2S]-[ferredoxin] [RHEA:16585]

Not placed at a step:
Other members. Genes: BD324DRAFT_578278 (A0A1Y1ULB3)
